A KEGG organism pathway
Organism: Lichenihabitans sp. PAMC28606 (Prokaryotes > Bacteria > Alphaproteobacteria > Lichenihabitans)
Projected from a reference pathway through KEGG orthologs, so not all of it need apply to this organism.

[Reactions]
Formaldehyde => Formate. Formaldehyde + NAD+ + H2O <=> Formate + NADH + H+ (R00604, EC 1.2.1.46). Catalysed by glutathione-independent formaldehyde dehydrogenase: fdhA (LGH83_12660).
1,2-Dichloroethane => 2-Chloroethanol. 1,2-Dichloroethane + H2O <=> 2-Chloroethanol + Hydrochloric acid (R05284, EC 3.8.1.5). Catalysed by haloalkane dehalogenase: LGH83_17795.
Chloroacetaldehyde => Chloroacetic acid. Chloroacetaldehyde + NAD+ + H2O <=> Chloroacetic acid + NADH + H+ (R05286, EC 1.2.1.3). Catalysed by aldehyde dehydrogenase (NAD+): LGH83_11810, LGH83_14420.
Chloroacetic acid => Glycolate. Chloroacetic acid + H2O <=> Glycolate + Hydrochloric acid (R05287, EC 3.8.1.2, 3.8.1.3). Catalysed by 2-haloacid dehalogenase: LGH83_00790; haloacetate dehalogenase: LGH83_00630.
trans-1,3-Dichloropropene => trans-3-Chloro-2-propene-1-ol. trans-1,3-Dichloropropene + H2O <=> trans-3-Chloro-2-propene-1-ol + Hydrochloric acid (R05367, EC 3.8.1.5). Catalysed by haloalkane dehalogenase: LGH83_17795.
trans-3-Chloro-2-propene-1-ol => trans-3-Chloroallyl aldehyde. trans-3-Chloro-2-propene-1-ol + NAD+ <=> trans-3-Chloroallyl aldehyde + NADH + H+ (R05233, EC 1.1.1.1). Catalysed by S-(hydroxymethyl)glutathione dehydrogenase / alcohol dehydrogenase: LGH83_08970.
trans-3-Chloroallyl aldehyde => trans-3-Chloroacrylic acid. trans-3-Chloroallyl aldehyde + H2O <=> trans-3-Chloroacrylic acid + 2 H+ (R05237, EC 1.2.1.3). Catalysed by aldehyde dehydrogenase (NAD+): LGH83_11810, LGH83_14420.
cis-1,3-Dichloropropene => cis-3-Chloro-2-propene-1-ol. cis-1,3-Dichloropropene + H2O <=> cis-3-Chloro-2-propene-1-ol + Hydrochloric acid (R05368, EC 3.8.1.5). Catalysed by haloalkane dehalogenase: LGH83_17795.
cis-3-Chloro-2-propene-1-ol => cis-3-Chloroallyl aldehyde. cis-3-Chloro-2-propene-1-ol + NAD+ <=> cis-3-Chloroallyl aldehyde + NADH + H+ (R05234, EC 1.1.1.1). Catalysed by S-(hydroxymethyl)glutathione dehydrogenase / alcohol dehydrogenase: LGH83_08970.
cis-3-Chloroallyl aldehyde => cis-3-Chloroacrylic acid. cis-3-Chloroallyl aldehyde + H2O <=> cis-3-Chloroacrylic acid + 2 H+ (R05238, EC 1.2.1.3). Catalysed by aldehyde dehydrogenase (NAD+): LGH83_11810, LGH83_14420.

This pathway is Chloroalkane and chloroalkene degradation - Lichenihabitans sp. PAMC28606.
KEGG pathway liz00625
Class: Metabolism > Xenobiotics biodegradation and metabolism
